MapMan bin: External stimuli response > virus > virus infection > susceptibility factor (EXA1)
Species: Cucumis sativus L.
Database: MapMan bin assignment (PLAZA 5.0)
Identifier: 26.11.3.1
Parent bin: External stimuli response > virus > virus infection

Genes assigned to this bin (1):
- CsaV3_2G028620
